Regulon: Cc07_g09150 targets
Species: Coffea canephora
Database: PlantRegMap
Method: promoter scan with the factor's binding motif, no further support

Genes with the motif in their promoter (356):
Cc07_g09060 Cc00_g28970 Cc00_g00630 Cc01_g00910 Cc01_g01460 Cc07_g01800 Cc01_g09730 Cc10_g02740 Cc00_g11140 Cc08_g10200 Cc04_g16740 Cc05_g10820 Cc03_g06960 Cc05_g01070 Cc11_g00550 Cc08_g03880 Cc00_g13240 Cc09_g07210 Cc03_g12590 Cc02_g26310 Cc11_g06640 Cc06_g12560 Cc01_g00570 Cc10_g02570 Cc02_g23570
Cc00_g26710 Cc04_g03960 Cc02_g05250 Cc00_g19990 Cc01_g09170 Cc00_g08290 Cc02_g04440 Cc02_g16160 Cc08_g16710 Cc08_g04150 Cc02_g33950 Cc04_g10310 Cc00_g09210 Cc04_g00030 Cc00_g23410 Cc07_g04120 Cc03_g14100 Cc02_g11070 Cc05_g14270 Cc02_g22380 Cc11_g15570 Cc00_g00240 Cc11_g11400 Cc11_g12090 Cc04_g13370
Cc01_g17690 Cc02_g17050 Cc05_g11340 Cc08_g13850 Cc02_g39150 Cc09_g05560 Cc05_g04980 Cc07_g10080 Cc02_g01990 Cc04_g08480 Cc01_g20880 Cc01_g04600 Cc11_g06200 Cc07_g02970 Cc01_g02420 Cc05_g03210 Cc08_g11000 Cc03_g05810 Cc11_g12380 Cc06_g15940 Cc03_g04630 Cc01_g19520 Cc00_g30560 Cc07_g20000 Cc08_g02220
Cc04_g06640 Cc09_g03330 Cc00_g06960 Cc00_g21890 Cc04_g10370 Cc06_g10580 Cc03_g04410 Cc02_g16060 Cc01_g10440 Cc04_g05130 Cc05_g03020 Cc09_g07930 Cc04_g12330 Cc00_g06670 Cc00_g24360 Cc02_g30720 Cc04_g11130 Cc08_g08050 Cc06_g12230 Cc11_g02890 Cc06_g04190 Cc07_g13310 Cc10_g04100 Cc08_g09760 Cc11_g09860
Cc10_g12220 Cc08_g05170 Cc03_g06180 Cc11_g11510 Cc06_g06690 Cc02_g06960 Cc05_g11300 Cc07_g21270 Cc03_g03540 Cc00_g11680 Cc05_g09520 Cc04_g02980 Cc02_g05380 Cc11_g15760 Cc05_g04770 Cc05_g04580 Cc07_g14900 Cc06_g17190 Cc07_g09810 Cc01_g20510 Cc04_g04860 Cc11_g08760 Cc10_g06500 Cc09_g08080 Cc04_g04070
Cc06_g03930 Cc00_g03820 Cc03_g01990 Cc10_g03440 Cc04_g11100 Cc10_g12720 Cc00_g04240 Cc10_g15160 Cc03_g14850 Cc09_g01490 Cc01_g05910 Cc06_g09710 Cc01_g08230 Cc04_g05070 Cc05_g01560 Cc10_g01410 Cc05_g10530 Cc01_g07920 Cc01_g01440 Cc01_g16930 Cc05_g10650 Cc10_g15440 Cc08_g05460 Cc10_g05780 Cc00_g22590
Cc01_g06230 Cc05_g05380 Cc00_g02150 Cc05_g14480 Cc08_g09270 Cc11_g07390 Cc07_g09820 Cc01_g05460 Cc06_g08410 Cc09_g09010 Cc00_g29680 Cc10_g03140 Cc00_g24110 Cc04_g01450 Cc00_g31210 Cc00_g22890 Cc00_g24820 Cc09_g03460 Cc02_g33440 Cc05_g13020 Cc03_g10910 Cc11_g03810 Cc09_g03520 Cc05_g13130 Cc00_g23140
Cc08_g16790 Cc00_g00620 Cc01_g00980 Cc03_g09020 Cc08_g03620 Cc05_g08550 Cc08_g11660 Cc11_g12900 Cc01_g04230 Cc07_g00960 Cc02_g06860 Cc01_g16080 Cc02_g24170 Cc06_g11400 Cc05_g05310 Cc02_g17190 Cc03_g00930 Cc06_g10380 Cc05_g16480 Cc06_g22260 Cc06_g08780 Cc07_g15590 Cc11_g10150 Cc02_g00810 Cc02_g39830
Cc03_g00420 Cc00_g23330 Cc09_g02460 Cc11_g03500 Cc06_g23310 Cc02_g34730 Cc00_g13500 Cc00_g07890 Cc00_g08200 Cc06_g19720 Cc06_g06020 Cc00_g09760 Cc11_g02750 Cc07_g04660 Cc05_g15440 Cc04_g07090 Cc00_g13330 Cc02_g06110 Cc00_g16300 Cc08_g08680 Cc01_g04430 Cc10_g11650 Cc08_g03040 Cc00_g25370 Cc00_g17310
Cc02_g11880 Cc01_g12590 Cc00_g29310 Cc03_g15580 Cc05_g06390 Cc02_g24880 Cc10_g13400 Cc11_g04540 Cc05_g14210 Cc01_g18280 Cc00_g17890 Cc05_g01810 Cc04_g11410 Cc08_g09020 Cc05_g09540 Cc10_g02870 Cc07_g00840 Cc07_g14290 Cc06_g11780 Cc06_g13070 Cc00_g26100 Cc06_g11050 Cc02_g27340 Cc08_g08010 Cc02_g30740
Cc06_g17790 Cc04_g15120 Cc07_g17040 Cc07_g16750 Cc07_g16970 Cc04_g05310 Cc06_g13140 Cc02_g14080 Cc08_g08840 Cc05_g02570 Cc11_g11030 Cc09_g07550 Cc11_g08580 Cc00_g03770 Cc11_g09970 Cc06_g00960 Cc04_g14840 Cc06_g10290 Cc10_g12190 Cc04_g11250 Cc05_g06480 Cc00_g26510 Cc11_g17270 Cc01_g01820 Cc06_g04500
Cc02_g14880 Cc05_g05650 Cc11_g06320 Cc00_g30280 Cc07_g05800 Cc07_g19190 Cc00_g14050 Cc02_g24520 Cc02_g34000 Cc11_g12740 Cc08_g15640 Cc06_g07630 Cc00_g25430 Cc08_g16740 Cc00_g27820 Cc03_g14880 Cc08_g13390 Cc00_g28740 Cc06_g18960 Cc06_g05660 Cc00_g23870 Cc04_g03230 Cc02_g21530 Cc05_g01530 Cc00_g14760
Cc03_g05900 Cc05_g01330 Cc04_g11270 Cc01_g09590 Cc00_g08700 Cc11_g17140 Cc00_g10680 Cc04_g00740 Cc06_g14840 Cc05_g01370 Cc10_g08060 Cc03_g10350 Cc05_g01050 Cc02_g06150 Cc00_g32860 Cc11_g12100 Cc00_g34240 Cc05_g09070 Cc02_g14550 Cc07_g15910 Cc02_g06260 Cc01_g17540 Cc03_g06480 Cc10_g14760 Cc02_g20890
Cc00_g28020 Cc07_g13000 Cc04_g12100 Cc04_g09190 Cc07_g21290 Cc07_g09030 Cc07_g04980 Cc07_g04010 Cc01_g04330 Cc07_g11840 Cc02_g05060 Cc03_g12860 Cc01_g19100 Cc04_g15370 Cc11_g07750 Cc10_g06780 Cc01_g05580 Cc02_g35710 Cc09_g01700 Cc08_g01340 Cc05_g08030 Cc08_g10120 Cc08_g08270 Cc07_g13700 Cc07_g21430
Cc07_g14910 Cc03_g03840 Cc02_g11910 Cc02_g14500 Cc03_g16120 Cc10_g01950
